Pathway: Arginine biosynthesis - Pseudoalteromonas carrageenovora
KEGG pathway pcar00220
Organism: Pseudoalteromonas carrageenovora (Prokaryotes > Bacteria > other Gammaproteobacteria > Pseudoalteromonas)
Projected from a reference pathway through KEGG orthologs, so not all of it need apply to this organism.
Class: Metabolism > Amino acid metabolism

Ornithine biosynthesis, glutamate => ornithine (module M00028, complete in this genome)
1) L-Glutamate => N-Acetyl-L-glutamate. Acetyl-CoA + L-Glutamate <=> CoA + N-Acetyl-L-glutamate (R00259, EC 2.3.1.1). Catalysed by argininosuccinate lyase / amino-acid N-acetyltransferase: PC2016_2474.
2) N-Acetyl-L-glutamate => N-Acetyl-L-glutamate 5-phosphate. ATP + N-Acetyl-L-glutamate <=> ADP + N-Acetyl-L-glutamate 5-phosphate (R02649, EC 2.7.2.8). Catalysed by acetylglutamate kinase: PC2016_2477.
3) N-Acetyl-L-glutamate 5-phosphate => N-Acetyl-L-glutamate 5-semialdehyde. N-Acetyl-L-glutamate 5-semialdehyde + Orthophosphate + NADP+ <=> N-Acetyl-L-glutamate 5-phosphate + NADPH + H+ (R03443, EC 1.2.1.38). Catalysed by N-acetyl-gamma-glutamyl-phosphate reductase: PC2016_2478.
4) N-Acetyl-L-glutamate 5-semialdehyde => N-Acetylornithine. N-Acetylornithine + 2-Oxoglutarate <=> N-Acetyl-L-glutamate 5-semialdehyde + L-Glutamate (R02283, EC 2.6.1.11). Catalysed by acetylornithine/N-succinyldiaminopimelate aminotransferase: PC2016_2945, PC2016_3323.
5) N-Acetylornithine => L-Ornithine. N-Acetylornithine + H2O <=> Acetate + L-Ornithine (R00669, EC 3.5.1.16). Catalysed by acetylornithine deacetylase: PC2016_2479.

Arginine biosynthesis, ornithine => arginine (module M00844, complete in this genome)
1) Carbamoyl phosphate + L-Ornithine => L-Citrulline. Carbamoyl phosphate + L-Ornithine <=> Orthophosphate + L-Citrulline (R01398, EC 2.1.3.3). Catalysed by ornithine carbamoyltransferase: PC2016_2476.
2) L-Citrulline + L-Aspartate => N-(L-Arginino)succinate. ATP + L-Citrulline + L-Aspartate <=> AMP + Diphosphate + N-(L-Arginino)succinate (R01954, EC 6.3.4.5). Catalysed by argininosuccinate synthase: PC2016_2475.
3) N-(L-Arginino)succinate => L-Arginine + Fumarate. N-(L-Arginino)succinate <=> Fumarate + L-Arginine (R01086, EC 4.3.2.1). Catalysed by argininosuccinate lyase / amino-acid N-acetyltransferase: PC2016_2474.

Ornithine-ammonia cycle (module M00978, partly present)
1) Ammonia => L-Glutamine. ATP + L-Glutamate + Ammonia <=> ADP + Orthophosphate + L-Glutamine (R00253, EC 6.3.1.2). Catalysed by glutamine synthetase: PC2016_2990.
2) L-Glutamine => Carbamoyl phosphate. 2 ATP + L-Glutamine + HCO3- + H2O <=> 2 ADP + Orthophosphate + L-Glutamate + Carbamoyl phosphate (R00575, EC 6.3.5.5). Catalysed by carbamoyl-phosphate synthase large subunit: PC2016_1249; carbamoyl-phosphate synthase small subunit: PC2016_1248.
3) Carbamoyl phosphate => L-Citrulline. Reaction R01398 (PC2016_2476), as in step 1 of module M00844.
4) L-Citrulline => N-(L-Arginino)succinate. Reaction R01954 (PC2016_2475), as in step 2 of module M00844.
5) N-(L-Arginino)succinate => L-Arginine. Reaction R01086 (PC2016_2474), as in step 3 of module M00844.
6) L-Arginine => CO2 + Ammonia. Reaction R13308. No gene is listed for this step.

Further reactions
- N-Acetyl-L-citrulline => L-Citrulline. N-Acetyl-L-citrulline + H2O <=> Acetate + L-Citrulline (R09107, EC 3.5.1.16). Catalysed by acetylornithine deacetylase: PC2016_2479.
- L-Glutamate <=> Ammonia. L-Glutamate + NAD+ + H2O <=> 2-Oxoglutarate + Ammonia + NADH + H+ (R00243, EC 1.4.1.2). Catalysed by glutamate dehydrogenase: PC2016_1742.
- L-Glutamine => Ammonia. L-Glutamine + H2O <=> L-Glutamate + Ammonia (R00256, EC 3.5.1.2, 6.3.5.5). Catalysed by glutaminase: PC2016_2522; carbamoyl-phosphate synthase large subunit: PC2016_1249; carbamoyl-phosphate synthase small subunit: PC2016_1248.
- 2-Oxoglutarate => L-Glutamate. L-Alanine + 2-Oxoglutarate <=> Pyruvate + L-Glutamate (R00258, EC 2.6.1.2). Catalysed by alanine-synthesizing transaminase: PC2016_1370.
- 2-Oxoglutarate => L-Glutamate. L-Aspartate + 2-Oxoglutarate <=> Oxaloacetate + L-Glutamate (R00355, EC 2.6.1.1). Catalysed by aspartate aminotransferase: PC2016_2277.

Modules complete in this genome
- Ornithine biosynthesis, glutamate => ornithine (M00028)
- Arginine biosynthesis, ornithine => arginine (M00844)
